PDE8B: predicted functional interactions
Reactome functional interaction network. Organism: Homo sapiens.

- PDE8B has a predicted functional interaction (classifier score) with PDE7B (0.90).